Organism: Musa balbisiana
Source: MbalbisianaCyc enzyme list, placed on PMN pathways by enzyme name (computationally predicted pathway/genome database)

Steps:
1. 2 glutathione + an oxidized glutaredoxin => glutathione disulfide + a reduced glutaredoxin (EC 1.8.4; spontaneous)
2. a protein with a disulfide bond + a reduced glutaredoxin => a protein with reduced L-cysteine residues + an oxidized glutaredoxin (EC 1.8.4)
   enzyme: glutaredoxin, encoded by ITC1587_BCHR10_G30763, ITC1587_BCHR6_G16129, ITC1587_BCHR11_G31832, ITC1587_BCHR6_G17629, ITC1587_BCHR7_G19407, ITC1587_BCHR8_G22682, ITC1587_BCHR8_G24159, ITC1587_BCHR5_G12239

Genes (8): ITC1587_BCHR10_G30763, ITC1587_BCHR6_G16129, ITC1587_BCHR11_G31832, ITC1587_BCHR6_G17629, ITC1587_BCHR7_G19407, ITC1587_BCHR8_G22682, ITC1587_BCHR8_G24159, ITC1587_BCHR5_G12239

The pathway described above is: glutathione-glutaredoxin redox reactions

Identifier: GLUT-REDOX-PWY
Pathway class: Reductant Biosynthesis
Evidence in the reference record: experimental

Summary (from the reference record of this pathway):
General background Thiols play several major roles in the cell; they help maintain the redox balance, keep a reduced environment, fight reactive oxygen and nitrogen species, and they are involved in the detoxification of many other toxins and stress-inducing factors (see glutathione-mediated detoxification ). In most organisms, the major thiol is the tripeptide glutathione (γ-Glu-Cys-Gly, known as GSH). Most of the glutathione pool is kept in its reduced form. For example, in E. coli, the ratio of reduced to oxidized glutathione is 200:1[PMID 11544348]. The functionality of GSH largely depends on its being in a reduced form. About this pathway Oxidative damage to proteins often results in the formation of mixed disulfides within the polypetides. A primary defense against this damage is mediated by the action of GSH-dependent thiol-disulfide oxidoreductases, also called thioltransferases and best known as glutaredoxins (Grx). These proteins reduce the protein disulfide groups back to their native form [PMID 9571241]. Functional glutaredoxins have been identified in poplar. In vitro assays have confirmed the ability of at least one poplar Grx to can transfer electrons to selected enzymes [PMID 12626113] and GSH and glutathione reductase are added to these reactions to maintain a pool of reduced glutaredoxin [PMID 14675753]. The glutaredoxins, which are oxidized during this process, are reduced back to active form with electrons that are donated by reduced GSH molecules. In this reaction, two molecules of the reduced form GSH are oxidized, condensing into the single molecule glutathione disulfide. The disulfide is reduced back into two individual GSH molecules by the action of the enzyme glutathione reductase. Protein structure determination experiments provide evidence that poplar Grx binds to GSH [PMID 12777768, 17460036]. Another redox cycle involving glutathione, which is found in eukaryotic organisms, is described in glutathione-peroxide redox reactions.
